L-rhamnose degradation in Gracilibacillus boraciitolerans JCM 21714

Class: Carbohydrate degradation. Proteins placed by automatic annotation (unreviewed entries).

Sub-pathway: glycerone phosphate from L-rhamnose
Step 1 of 3: L-rhamnose isomerase (EC 5.3.1.14). Genes: rhaA (JCM21714_407, W4VE34)
  L-rhamnopyranose = L-rhamnulose [RHEA:23160]
